# Protein modification > phosphorylation > TKL protein kinase superfamily > LRR-VI protein kinase families

Organism: Setaria viridis
Source: MapMan bin assignment (PLAZA 5.0)

Protein modification > phosphorylation > TKL protein kinase superfamily > LRR-VI protein kinase families > protein kinase (LRR-VI-1) (3):
- LOC117834030 (probable inactive leucine-rich repeat receptor-like protein kinase At3g03770)
- LOC117840940 (probable inactive leucine-rich repeat receptor-like protein kinase At3g03770)
- LOC117843419 (probable inactive leucine-rich repeat receptor-like protein kinase At3g03770)

Protein modification > phosphorylation > TKL protein kinase superfamily > LRR-VI protein kinase families > protein kinase (LRR-VI-2) (10):
- LOC117850287 (protein MALE DISCOVERER 1)
- LOC117843526 (inactive receptor-like serine/threonine-protein kinase At2g40270)
- LOC117833373 (protein MALE DISCOVERER 2)
- LOC117858678 (protein MALE DISCOVERER 1)
- LOC117848418 (probable LRR receptor-like serine/threonine-protein kinase At1g63430)
- LOC117835397 (probable inactive receptor-like protein kinase At3g56050)
- LOC117848926 (protein MALE DISCOVERER 2)
- LOC117847065 (inactive receptor-like serine/threonine-protein kinase At2g40270)
- LOC117858237 (protein MALE DISCOVERER 2)
- LOC117863385 (probable LRR receptor-like serine/threonine-protein kinase At1g63430)

Identifier: 18.4.1.6
Parent bin: Protein modification > phosphorylation > TKL protein kinase superfamily
Child terms with annotated genes: Protein modification > phosphorylation > TKL protein kinase superfamily > LRR-VI protein kinase families > protein kinase (LRR-VI-1) (3); Protein modification > phosphorylation > TKL protein kinase superfamily > LRR-VI protein kinase families > protein kinase (LRR-VI-2) (10)
